One subsystem of KBase model GCF_000299115.1, a genome-scale metabolic model of alpha proteobacterium HIMB59: 29 reactions and 14 genes.
The model file names no subsystems; reactions are grouped by the subsystem or pathway that their identifiers have in BiGG, VMH, KEGG or MetaCyc, so a group may be only a fragment of its pathway.

1. biotin-carboxyl-carrier-protein:carbon-dioxide ligase (ADP-forming), EC 6.3.4.14
   ATP + H2CO3 + Holo-[carboxylase] ⇌ ADP + Phosphate + H+ + Carboxybiotin-carboxyl-carrier protein  (cytosol)
   Genes: HIMB59_RS05175 and HIMB59_RS05180

2. Dodecanoyl-[acyl-carrier protein]:malonyl-CoA C-acyltransferase(decarboxylating, oxoacyl- and enoyl-reducing), EC 1.3.1.9, 2.3.1.86
   NADH + 2 H+ + (2E)-Dodecenoyl-[acp] → NAD + Dodecanoyl-ACP  (cytosol)
   Genes: HIMB59_RS02370 and HIMB59_RS04825

3. dodecanoyl-[acyl-carrier-protein]:malonyl-[acyl-carrier-protein] C-acyltransferase (decarboxylating), EC 2.3.1.179, 2.3.1.180, 2.3.1.41
   Dodecanoyl-ACP + Malonyl-acyl-carrierprotein- → CO2 + 3-oxotetradecanoyl-acp + ACP  (cytosol)
   Genes: HIMB59_RS07140 or HIMB59_RS02375

4. (3R)-3-Hydroxytetradecanoyl-[acyl-carrier-protein]:NADP+ oxidoreductase, EC 1.1.1.100, 2.3.1.85, 2.3.1.86
   NADP + HMA ⇌ NADPH + 3-oxotetradecanoyl-acp  (cytosol)
   Genes: HIMB59_RS04400 and HIMB59_RS04095 and HIMB59_RS03280 and HIMB59_RS01240 and HIMB59_RS07150

5. [Acyl-carrier-protein] acetyltransferase
   CoA + H+ + hexadecanoyl-acp ⇌ Palmitoyl-CoA + ACP  (cytosol)
   Genes: HIMB59_RS07155

6. Malonyl-CoA:[acyl-carrier-protein] S-malonyltransferase, EC 2.3.1.39, 2.3.1.85, 2.3.1.86
   H+ + Malonyl-CoA + ACP ⇌ CoA + Malonyl-acyl-carrierprotein-  (cytosol)
   Genes: HIMB59_RS07155

7. butyryl-[acyl-carrier protein]:malonyl-[acyl-carrier-protein] C-acyltransferase (decarboxylating), EC 2.3.1.179, 2.3.1.180, 2.3.1.41
   Butyryl-ACP + Malonyl-acyl-carrierprotein- → CO2 + 3-Oxohexanoyl-[acp] + ACP  (cytosol)
   Genes: HIMB59_RS07140 or HIMB59_RS02375

8. (3R)-3-Hydroxyhexanoyl-[acyl-carrier-protein]:NADP+ oxidoreductase, EC 1.1.1.100, 2.3.1.85, 2.3.1.86
   NADP + D-3-Hydroxyhexanoyl-[acp] ⇌ NADPH + 3-Oxohexanoyl-[acp]  (cytosol)
   Genes: HIMB59_RS04400 and HIMB59_RS04095 and HIMB59_RS03280 and HIMB59_RS01240 and HIMB59_RS07150

9. acetyl-CoA:[acyl-carrier-protein] S-acetyltransferase, EC 2.3.1.179, 2.3.1.180, 2.3.1.38
   Acetyl-CoA + ACP ⇌ CoA + Acetyl-ACP  (cytosol)
   Genes: HIMB59_RS07140

10. Acyl-[acyl-carrier-protein]:malonyl-[acyl-carrier-protein] C-acyltransferase (decarboxylating), EC 2.3.1.179, 2.3.1.180, 2.3.1.41
   Malonyl-acyl-carrierprotein- + Acetyl-ACP → CO2 + Acetoacetyl-ACP + ACP  (cytosol)
   Genes: HIMB59_RS07140 or HIMB59_RS02375

11. (3R)-3-Hydroxybutanoyl-[acyl-carrier protein]:NADP+ oxidoreductase, EC 1.1.1.100, 2.3.1.85, 2.3.1.86
   NADP + (R)-3-Hydroxybutanoyl-[acyl-carrier protein] ⇌ NADPH + Acetoacetyl-ACP  (cytosol)
   Genes: HIMB59_RS04400 and HIMB59_RS04095 and HIMB59_RS03280 and HIMB59_RS01240 and HIMB59_RS07150

12. fatty-acyl-ACP synthase (n-C14:0ACP), mitochondrial
   H2O + 2 NADP + CO2 + Myristoyl-ACP + ACP → 2 NADPH + 2 H+ + Dodecanoyl-ACP + Malonyl-acyl-carrierprotein-  (cytosol)

13. hexanoyl-[acyl-carrier protein]:malonyl-[acyl-carrier-protein] C-acyltransferase (decarboxylating), EC 2.3.1.179, 2.3.1.180, 2.3.1.41
   H+ + Hexanoyl-ACP + Malonyl-acyl-carrierprotein- → CO2 + 3-oxooctanoyl-acp + ACP  (cytosol)
   Genes: HIMB59_RS07140 or HIMB59_RS02375

14. (3R)-3-Hydroxyoctanoyl-[acyl-carrier-protein]:NADP+ oxidoreductase, EC 1.1.1.100, 2.3.1.85, 2.3.1.86
   NADP + (R)-3-Hydroxyoctanoyl-[acyl-carrier protein] ⇌ NADPH + H+ + 3-oxooctanoyl-acp  (cytosol)
   Genes: HIMB59_RS04400 and HIMB59_RS04095 and HIMB59_RS03280 and HIMB59_RS01240 and HIMB59_RS07150

15. Decanoyl-[acyl-carrier protein]:malonyl-[acyl-carrier-protein] C-acyltransferase (decarboxylating), EC 2.3.1.179, 2.3.1.180, 2.3.1.41
   Decanoyl-ACP + Malonyl-acyl-carrierprotein- → CO2 + 3-oxododecanoyl-acp + ACP  (cytosol)
   Genes: HIMB59_RS07140 or HIMB59_RS02375

16. (3R)-3-Hydroxydodecanoyl-[acyl-carrier-protein]:NADP+ oxidoreductase, EC 1.1.1.100, 2.3.1.85, 2.3.1.86
   NADP + D-3-Hydroxydodecanoyl-[acp] ⇌ NADPH + 3-oxododecanoyl-acp  (cytosol)
   Genes: HIMB59_RS04400 and HIMB59_RS04095 and HIMB59_RS03280 and HIMB59_RS01240 and HIMB59_RS07150

17. Tetradecanoyl-[acyl-carrier protein]:malonyl-[acyl-carrier-protein] C-acyltransferase (decarboxylating), EC 2.3.1.179, 2.3.1.180, 2.3.1.41
   Myristoyl-ACP + Malonyl-acyl-carrierprotein- → CO2 + 3-oxohexadecanoyl-acp + ACP  (cytosol)
   Genes: HIMB59_RS07140 or HIMB59_RS02375

18. (3R)-3-Hydroxypalmitoyl-[acyl-carrier-protein]:NADP+ oxidoreductase, EC 1.1.1.100, 2.3.1.85, 2.3.1.86
   NADP + R-3-hydroxypalmitoyl-acyl-carrierprotein- ⇌ NADPH + 3-oxohexadecanoyl-acp  (cytosol)
   Genes: HIMB59_RS04400 and HIMB59_RS04095 and HIMB59_RS03280 and HIMB59_RS01240 and HIMB59_RS07150

19. Octanoyl-[acyl-carrier protein]:malonyl-[acyl-carrier-protein] C-acyltransferase (decarboxylating), EC 2.3.1.179, 2.3.1.180, 2.3.1.41
   Octanoyl-ACP + Malonyl-acyl-carrierprotein- → CO2 + 3-oxodecanoyl-acp + ACP  (cytosol)
   Genes: HIMB59_RS07140 or HIMB59_RS02375

20. (3R)-3-Hydroxydecanoyl-[acyl-carrier-protein]:NADP+ oxidoreductase, EC 1.1.1.100, 2.3.1.85, 2.3.1.86
   NADP + (R)-3-Hydroxydecanoyl-[acyl-carrier protein] ⇌ NADPH + H+ + 3-oxodecanoyl-acp  (cytosol)
   Genes: HIMB59_RS04400 and HIMB59_RS04095 and HIMB59_RS03280 and HIMB59_RS01240 and HIMB59_RS07150

21. Decanoyl-[acyl-carrier protein]:malonyl-CoA C-acyltransferase(decarboxylating, oxoacyl- and enoyl-reducing), EC 1.3.1.9, 2.3.1.86
   NADH + 2 H+ + (2E)-Decenoyl-[acp] → NAD + Decanoyl-ACP  (cytosol)
   Genes: HIMB59_RS02370 and HIMB59_RS04825

22. Butyryl-[acyl-carrier protein]:malonyl-CoA C-acyltransferase(decarboxylating, oxoacyl- and enoyl-reducing), EC 1.3.1.9, 2.3.1.86
   NADH + 2 H+ + But-2-enoyl-[acyl-carrier protein] → NAD + Butyryl-ACP  (cytosol)
   Genes: HIMB59_RS02370 and HIMB59_RS04825

23. rxn07579, EC 1.3.1.-, 1.3.1.9
   NADH + H+ + (2E)-Octadecenoyl-[acp] ⇌ NAD + Stearoyl-[acyl-carrier protein]  (cytosol)
   Genes: HIMB59_RS02370 and HIMB59_RS04825

24. fatty-acid--CoA ligase (hexadecenoate), peroxisomal
   ATP + CoA + hexadecenoate → PPi + AMP + Hexadecenoyl-CoA  (cytosol)
   Genes: HIMB59_RS05265 and HIMB59_RS02575

25. Octanoyl-[acyl-carrier protein]:malonyl-CoA C-acyltransferase(decarboxylating, oxoacyl- and enoyl-reducing), EC 1.3.1.9, 2.3.1.86
   NADH + H+ + (2E)-Octenoyl-[acp] → NAD + Octanoyl-ACP  (cytosol)
   Genes: HIMB59_RS02370 and HIMB59_RS04825

26. Palmitate:CoA ligase (AMP-forming), EC 6.2.1.3
   ATP + CoA + Palmitate → PPi + AMP + H+ + Palmitoyl-CoA  (cytosol)
   Genes: HIMB59_RS05265 and HIMB59_RS02575

27. Hexadecanoyl-[acyl-carrier protein]:malonyl-CoA C-acyltransferase(decarboxylating, oxoacyl- and enoyl-reducing), EC 1.3.1.9, 2.3.1.86
   NADH + H+ + (2E)-Hexadecenoyl-[acp] → NAD + hexadecanoyl-acp  (cytosol)
   Genes: HIMB59_RS02370 and HIMB59_RS04825

28. Tetradecanoyl-[acyl-carrier protein]:malonyl-CoA C-acyltransferase(decarboxylating, oxoacyl- and enoyl-reducing), EC 1.3.1.9, 2.3.1.86
   NADH + 2 H+ + (2E)-Tetradecenoyl-[acp] → NAD + Myristoyl-ACP  (cytosol)
   Genes: HIMB59_RS02370 and HIMB59_RS04825

29. Hexanoyl-[acyl-carrier protein]:malonyl-CoA C-acyltransferase(decarboxylating, oxoacyl- and enoyl-reducing), EC 1.3.1.9, 2.3.1.86
   NADH + H+ + (2E)-Hexenoyl-[acp] → NAD + Hexanoyl-ACP  (cytosol)
   Genes: HIMB59_RS02370 and HIMB59_RS04825

Genes: HIMB59_RS07140, HIMB59_RS02375, HIMB59_RS05175, HIMB59_RS05180, HIMB59_RS02370, HIMB59_RS04825, HIMB59_RS07155, HIMB59_RS04400, HIMB59_RS04095, HIMB59_RS03280, HIMB59_RS01240, HIMB59_RS07150, HIMB59_RS05265, HIMB59_RS02575

Subsystem: Fatty acid biosynthesis